Pathway: Caffeine metabolism - Quercus suber (cork oak)
KEGG pathway qsu00232
Organism: Quercus suber (cork oak) (Eukaryotes > Plants > Eudicots > Beech family)
Genes are placed on KEGG's reference pathway by orthology. The organism may not use every step.
Class: Metabolism > Biosynthesis of other secondary metabolites

Reactions
1-Methylxanthine => 1-Methyluric acid. 1-Methylxanthine + H2O + Oxygen <=> 1-Methyluric acid + Hydrogen peroxide (R07942, EC 1.17.3.2). Catalysed by xanthine dehydrogenase/oxidase: 112010557.
1,3,7-Trimethyluric acid => 3,6,8-Trimethylallantoin. 1,3,7-Trimethyluric acid + Oxygen + 2 H2O <=> 3,6,8-Trimethylallantoin + CO2 + Hydrogen peroxide (R07981, EC 1.7.3.3). Catalysed by urate oxidase: 112017931.
1,7-Dimethylxanthine => 1,7-Dimethyluric acid. 1,7-Dimethylxanthine + Oxygen + H2O <=> 1,7-Dimethyluric acid + Hydrogen peroxide (R07977, EC 1.17.3.2). Catalysed by xanthine dehydrogenase/oxidase: 112010557.
Theobromine => 3,7-Dimethyluric acid. Theobromine + H2O + Oxygen <=> 3,7-Dimethyluric acid + Hydrogen peroxide (R07978, EC 1.17.3.2). Catalysed by xanthine dehydrogenase/oxidase: 112010557.
7-Methylxanthine => 7-Methyluric acid. 7-Methylxanthine + Oxygen + H2O <=> 7-Methyluric acid + Hydrogen peroxide (R07979, EC 1.17.3.2). Catalysed by xanthine dehydrogenase/oxidase: 112010557.
